# Base excision repair - Vagococcus coleopterorum
KEGG pathway vah03410
Organism: Vagococcus coleopterorum (Prokaryotes > Bacteria > Bacilli > Vagococcus)
Projected from a reference pathway through KEGG orthologs, so not all of it need apply to this organism.
Only part of this genome's gene assignments is listed here.
Class: Genetic Information Processing > Replication and repair

Base excision repair (BER) is the predominant DNA damage repair pathway for the processing of small base lesions, derived from oxidation and alkylation damages. BER is normally defined as DNA repair initiated by lesion-specific DNA glycosylases and completed by either of the two sub-pathways: short-patch BER where only one nucleotide is replaced and long-patch BER where 2-13 nucleotides are replaced. Each sub-pathway of BER relies on the formation of protein complexes that assemble at the site of the DNA lesion and facilitate repair in a coordinated fashion. This process of complex formation appears to provide an increase in specificity and efficiency to the BER pathway, thereby facilitating the maintenance of genome integrity by preventing the accumulation of highly toxic repair intermediates.

## Genes
- xth (G7081_02490): exodeoxyribonuclease III [K01142; EC 3.1.11.2]
- G7081_06405: deoxyribonuclease IV [K01151; EC 3.1.21.2]
- ligA (G7081_03800): NAD-dependent DNA ligase LigA [K01972; EC 6.5.1.2]
- polA (G7081_04785): DNA polymerase I [K02335; EC 2.7.7.7]
- mutY (G7081_00310): A\/G-specific adenine glycosylase [K03575; EC 3.2.2.31]
- G7081_02465: uracil-DNA glycosylase [K03648; EC 3.2.2.27]
- recJ (G7081_04980): single-stranded-DNA-specific exonuclease [K07462; EC 3.1.-.-]
- mutM (G7081_04790): DNA-formamidopyrimidine glycosylase [K10563; EC 3.2.2.23, 4.2.99.18]
- nth (G7081_05060): endonuclease III [K10773; EC 3.2.2.-, 4.2.99.18]
